Selenocompound metabolism - Yersinia pseudotuberculosis IP 31758 (serotype O:1b)
KEGG pathway ypi00450
Organism: Yersinia pseudotuberculosis IP 31758 (serotype O:1b) (Prokaryotes > Bacteria > Enterobacteria > Yersinia)
Genes are placed on KEGG's reference pathway by orthology. The organism may not use every step.
Class: Metabolism > Metabolism of other amino acids

Reactions
L-Selenocysteine => L-Alanine + Hydrogen selenide. L-Selenocysteine + Reduced acceptor <=> Hydrogen selenide + L-Alanine + Acceptor (R03599, EC 4.4.1.16). Catalysed by cysteine desulfurase / selenocysteine lyase: sufS (YpsIP31758_1745).
Hydrogen selenide => Selenophosphoric acid. ATP + Hydrogen selenide + H2O <=> AMP + Selenophosphoric acid + Orthophosphate (R03595, EC 2.7.9.3). Catalysed by selenide, water dikinase: selD (YpsIP31758_1980).
L-Seryl-tRNA(Sec) + Selenophosphoric acid => L-Selenocysteinyl-tRNA(Sec). L-Seryl-tRNA(Sec) + Selenophosphoric acid <=> L-Selenocysteinyl-tRNA(Sec) + Orthophosphate (R08219, EC 2.9.1.1). Catalysed by L-seryl-tRNA(Ser) seleniumtransferase: selA (YpsIP31758_4115).
Selenate => Adenylyl selenate. ATP + Selenate <=> Diphosphate + Adenylyl selenate (R04929, EC 2.7.7.4). Catalysed by sulfate adenylyltransferase subunit 1: cysN (YpsIP31758_3303); sulfate adenylyltransferase subunit 2: cysD (YpsIP31758_3304).
L-Selenocysteine => L-Selenocystathionine. O-Phosphorylhomoserine + L-Selenocysteine <=> L-Selenocystathionine + Orthophosphate (R04944, EC 2.5.1.48). Catalysed by cystathionine gamma-synthase: metB (YpsIP31758_0121).
L-Selenocystathionine => Selenohomocysteine. L-Selenocystathionine + H2O <=> Selenohomocysteine + Ammonia + Pyruvate (R04941, EC 4.4.1.13). Catalysed by cysteine-S-conjugate beta-lyase: metC1 (YpsIP31758_0590), metC2 (YpsIP31758_3806); cysteine-S-conjugate beta-lyase: YpsIP31758_1307, YpsIP31758_1857.
Selenohomocysteine => L-Selenomethionine. Selenohomocysteine + 5-Methyltetrahydropteroyltri-L-glutamate <=> L-Selenomethionine + Tetrahydropteroyltri-L-glutamate (R09365, EC 2.1.1.13, 2.1.1.14). Catalysed by 5-methyltetrahydrofolate--homocysteine methyltransferase: metH (YpsIP31758_0298); 5-methyltetrahydropteroyltriglutamate--homocysteine methyltransferase: metE (YpsIP31758_0264).
L-Selenomethionine => Selenomethionyl-tRNA(Met). ATP + L-Selenomethionine + tRNA(Met) <=> AMP + Diphosphate + Selenomethionyl-tRNA(Met) (R04773, EC 6.1.1.10). Catalysed by methionyl-tRNA synthetase: metG (YpsIP31758_2455).
L-Selenocysteine => L-Selenocystathionine. O-Succinyl-L-homoserine + L-Selenocysteine <=> L-Selenocystathionine + Succinate (R04946, EC 2.5.1.48). Catalysed by cystathionine gamma-synthase: metB.
Selenite => Hydrogen selenide. Hydrogen selenide + 3 NADP+ + 3 H2O <=> Selenite + 3 NADPH + 5 H+ (R03596, EC 1.8.1.9). Catalysed by thioredoxin reductase (NADPH): trxB (YpsIP31758_2598).
Methylselenic acid => Methaneselenol. 2 NADPH + 2 H+ + Methylselenic acid <=> 2 NADP+ + 2 H2O + Methaneselenol (R09372, EC 1.8.1.9). Catalysed by thioredoxin reductase (NADPH): trxB.

Compounds on the reference map, across all species
Protein; L-Alanine; Hydrogen selenide; Dimethyl selenide; Selenophosphoric acid; L-Selenomethionine; Selenomethionyl-tRNA(Met); Selenite; Adenylyl selenate; L-Selenocysteine; Se-Methyl-L-selenocysteine; Se-Methylselenomethionine; gamma-Glutamyl-Se-methylselenocysteine; Selenate; Selenohomocysteine; L-Selenocystathionine; Methaneselenol; L-Seryl-tRNA(Sec); L-Selenocysteinyl-tRNA(Sec); O-Phosphoseryl-tRNA(Sec); Selenodiglutathione; Glutathioselenol; Trimethylselenonium; 1-Methylseleno-N-acetyl-D-galactosamine; Methylselenic acid; Methylselenopyruvate; Methylselenocysteine Se-oxide
